GMP biosynthesis in Salvator merianae

Class: Purine metabolism. Proteins placed by automatic annotation (unreviewed entries).

Sub-pathway: GMP from XMP (L-Gln route)
Step 1 of 1: GMP synthase (glutamine-hydrolyzing) (EC 6.3.5.2). Genes: ENSSMRG00000003393.1 (A0A8D0B721)
  XMP + L-glutamine + ATP + H2O = GMP + L-glutamate + AMP + diphosphate + 2 H(+) [RHEA:11680]
